Organism: Hordeum vulgare
Source: MapMan bin assignment (PLAZA 5.0)

Catalytic component CNX6 (1):
Horvu_MOREX_5H01G328200

Sulfur carrier component CNX7 (1):
Horvu_MOREX_6H01G380900

MapMan bin: Coenzyme metabolism > molybdenum cofactor biosynthesis > molybdopterin biosynthesis > molybdopterin synthase complex
Identifier: 7.1.2.2
Parent bin: Coenzyme metabolism > molybdenum cofactor biosynthesis > molybdopterin biosynthesis
Child terms with annotated genes: Coenzyme metabolism > molybdenum cofactor biosynthesis > molybdopterin biosynthesis > molybdopterin synthase complex > catalytic component CNX6 (1); Coenzyme metabolism > molybdenum cofactor biosynthesis > molybdopterin biosynthesis > molybdopterin synthase complex > sulfur carrier component CNX7 (1)
